Vesicle trafficking > exocytic trafficking > secretory vesicle trafficking > ECHIDNA-YIP trafficking complex > component ECHIDNA
Vanilla planifolia, MapMan bin assignment (PLAZA 5.0)

Identifier: 22.5.3.2.1
Parent bin: Vesicle trafficking > exocytic trafficking > secretory vesicle trafficking > ECHIDNA-YIP trafficking complex

Genes assigned to this bin (1):
- HPP92_026146
